Protein glycosylation in Chloebia gouldiae

Class: Protein modification. Proteins placed by automatic annotation (unreviewed entries).

Member: alpha-1,3-mannosyl-glycoprotein 2-beta-N-acetylglucosaminyltransferase (EC 2.4.1.101). Genes: DV515_00018919 (A0A3L8Q6Y6)
  N(4)-(alpha-D-Man-(1->3)-[alpha-D-Man-(1->3)-[alpha-D-Man-(1->6)]-alpha-D-Man-(1->6)]-beta-D-Man-(1->4)-beta-D-GlcNAc-(1->4)-beta-D-GlcNAc)-L-asparaginyl-[protein] (N-glucan mannose isomer 5A1,2) + UDP-N-acetyl-alpha-D-glucosamine = N(4)-{beta-D-GlcNAc-(1->2)-alpha-D-Man-(1->3)-[alpha-D-Man-(1->3)-[alpha-D-Man-(1->6)]-alpha-D-Man-(1->6)]-beta-D-Man-(1->4)-beta-D-GlcNAc-(1->4)-beta-D-GlcNAc}-L-asparaginyl-[protein] + UDP + H(+) [RHEA:11456]
Member: alpha-1,6-mannosyl-glycoprotein 2-beta-N-acetylglucosaminyltransferase (EC 2.4.1.143). Genes: DV515_00010973 (A0A3L8S7T7)
  an N(4)-{beta-D-GlcNAc-(1->2)-alpha-D-Man-(1->3)-[alpha-D-Man-(1->6)]-beta-D-Man-(1->4)-beta-D-GlcNAc-(1->4)-beta-D-GlcNAc}-L-asparaginyl-[protein] + UDP-N-acetyl-alpha-D-glucosamine = N(4)-{beta-D-GlcNAc-(1->2)-alpha-D-Man-(1->3)-[beta-D-GlcNAc-(1->2)-alpha-D-Man-(1->6)]-beta-D-Man-(1->4)-beta-D-GlcNAc-(1->4)-beta-D-GlcNAc}-L-asparaginyl-[protein] + UDP + H(+) [RHEA:12941]
Member: glycoprotein 6-alpha-L-fucosyltransferase (EC 2.4.1.68). Genes: DV515_00002353 (A0A3L8SY61)
  N(4)-{beta-D-GlcNAc-(1->2)-alpha-D-Man-(1->3)-[beta-D-GlcNAc-(1->2)-alpha-D-Man-(1->6)]-beta-D-Man-(1->4)-beta-D-GlcNAc-(1->4)-beta-D-GlcNAc}-L-asparaginyl-[protein] + GDP-beta-L-fucose = an N(4)-{beta-D-GlcNAc-(1->2)-alpha-D-Man-(1->3)-[beta-D-GlcNAc-(1->2)-alpha-D-Man-(1->6)]-beta-D-Man-(1->4)-beta-D-GlcNAc-(1->4)-[alpha-L-Fuc-(1->6)]-beta-D-GlcNAc}-L-asparaginyl-[protein] + GDP + H(+) [RHEA:12985]
Member: UDP-N-acetylglucosamine--dolichyl-phosphate N-acetylglucosaminephosphotransferase (EC 2.7.8.15). Genes: DV515_00013407 (A0A3L8S164)
  a di-trans,poly-cis-dolichyl phosphate + UDP-N-acetyl-alpha-D-glucosamine = an N-acetyl-alpha-D-glucosaminyl-diphospho-di-trans,poly-cis-dolichol + UMP [RHEA:13289]
Member: dolichyldiphosphatase (EC 3.6.1.43). Genes: DV515_00008834 (A0A3L8SEP3)
  a di-trans,poly-cis-dolichyl diphosphate + H2O = a di-trans,poly-cis-dolichyl phosphate + phosphate + H(+) [RHEA:14385]
Member: xylosylprotein 4-beta-galactosyltransferase (EC 2.4.1.133). Genes: DV515_00006768 (A0A3L8SJ01)
  3-O-(beta-D-xylosyl)-L-seryl-[protein] + UDP-alpha-D-galactose = 3-O-(beta-D-galactosyl-(1->4)-beta-D-xylosyl)-L-seryl-[protein] + UDP + H(+) [RHEA:15297]
Member: N-acetylgalactosaminide beta-1,3-galactosyltransferase (EC 2.4.1.122). Genes: DV515_00001545 (A0A3L8SZH8)
  an N-acetyl-alpha-D-galactosaminyl derivative + UDP-alpha-D-galactose = a beta-D-galactosyl-(1->3)-N-acetyl-alpha-D-galactosaminyl derivative + UDP + H(+) [RHEA:15621]
Member: alpha-1,6-mannosyl-glycoprotein 6-beta-N-acetylglucosaminyltransferase (EC 2.4.1.155). Genes: DV515_00009998 (A0A3L8SAC0), DV515_00005677 (A0A3L8SN15)
  N(4)-{beta-D-GlcNAc-(1->2)-[beta-D-GlcNAc-(1->4)]-alpha-D-Man-(1->3)-[beta-D-GlcNAc-(1->2)-alpha-D-Man-(1->6)]-beta-D-Man-(1->4)-beta-D-GlcNAc-(1->4)-beta-D-GlcNAc}-L-asparaginyl-[protein] + UDP-N-acetyl-alpha-D-glucosamine = N(4)-{beta-D-GlcNAc-(1->2)-[beta-D-GlcNAc-(1->4)]-alpha-D-Man-(1->3)-[beta-D-GlcNAc-(1->2)-[beta-D-GlcNAc-(1->6)]-alpha-D-Man-(1->6)]-beta-D-Man-(1->4)-beta-D-GlcNAc-(1->4)-beta-D-GlcNAc}-L-asparaginyl-[protein] + UDP + H(+) [RHEA:16921]
Member: N-acetyllactosamine synthase (EC 2.4.1.90). Genes: DV515_00010275 (A0A3L8S9Y7), DV515_00009229 (A0A3L8SDR0), DV515_00004823 (A0A3L8SRP8)
  N-acetyl-D-glucosamine + UDP-alpha-D-galactose = beta-D-galactosyl-(1->4)-N-acetyl-D-glucosamine + UDP + H(+) [RHEA:17745]
Member: N-acetyllactosamine synthase (EC 2.4.1.90); neolactotriaosylceramide beta-1,4-galactosyltransferase (EC 2.4.1.275); beta-N-acetylglucosaminylglycopeptide beta-1,4-galactosyltransferase (EC 2.4.1.38). Genes: DV515_00019075 (A0A3L8Q6G5)
  N-acetyl-D-glucosamine + UDP-alpha-D-galactose = beta-D-galactosyl-(1->4)-N-acetyl-D-glucosamine + UDP + H(+) [RHEA:17745]
  a beta-D-GlcNAc-(1->3)-beta-D-Gal-(1->4)-beta-D-Glc-(1<->1)-Cer(d18:1(4E)) + UDP-alpha-D-galactose = a neolactoside nLc4Cer(d18:1(4E)) + UDP + H(+) [RHEA:31499]
  an N-acetyl-beta-D-glucosaminyl derivative + UDP-alpha-D-galactose = a beta-D-galactosyl-(1->4)-N-acetyl-beta-D-glucosaminyl derivative + UDP + H(+) [RHEA:22932]
  a beta-D-glucosylceramide + UDP-alpha-D-galactose = a beta-D-galactosyl-(1->4)-beta-D-glucosyl-(1<->1)-ceramide + UDP + H(+) [RHEA:62552]
  a neolactoside IV(3)-beta-GlcNAc-nLc4Cer + UDP-alpha-D-galactose = a neolactoside nLc6Cer + UDP + H(+) [RHEA:62548]
Member: dolichyl-phosphate beta-D-mannosyltransferase (EC 2.4.1.83). Genes: DV515_00011813 (A0A3L8S6F4)
  a di-trans,poly-cis-dolichyl phosphate + GDP-alpha-D-mannose = a di-trans,poly-cis-dolichyl beta-D-mannosyl phosphate + GDP [RHEA:21184]
Member: dolichyl-diphosphooligosaccharide--protein glycotransferase (EC 2.4.99.18). Genes: DV515_00011107 (A0A3L8S7A0), DV515_00001678 (A0A3L8SYC5)
  a di-trans,poly-cis-dolichyl diphosphooligosaccharide + L-asparaginyl-[protein] = N(4)-(oligosaccharide-(1->4)-N-acetyl-beta-D-glucosaminyl-(1->4)-N-acetyl-beta-D-glucosaminyl)-L-asparaginyl-[protein] + a di-trans,poly-cis-dolichyl diphosphate + H(+) [RHEA:22980]
Member: galactosylgalactosylxylosylprotein 3-beta-glucuronosyltransferase (EC 2.4.1.135). Genes: DV515_00011066 (A0A3L8S7H7), DV515_00010273 (A0A3L8SB25), DV515_00000809 (A0A3L8T157)
  3-O-(beta-D-galactosyl-(1->3)-beta-D-galactosyl-(1->4)-beta-D-xylosyl)-L-seryl-[protein] + UDP-alpha-D-glucuronate = 3-O-(beta-D-GlcA-(1->3)-beta-D-Gal-(1->3)-beta-D-Gal-(1->4)-beta-D-Xyl)-L-seryl-[protein] + UDP + H(+) [RHEA:24168]
Member: GDP-Man:Man2GlcNAc2-PP-dolichol alpha-1,6-mannosyltransferase (EC 2.4.1.257); GDP-Man:Man1GlcNAc2-PP-dolichol alpha-1,3-mannosyltransferase (EC 2.4.1.132). Genes: DV515_00000084 (A0A3L8T156)
  an alpha-D-Man-(1->3)-beta-D-Man-(1->4)-beta-D-GlcNAc-(1->4)-alpha-D-GlcNAc-diphospho-di-trans,poly-cis-dolichol + GDP-alpha-D-mannose = an alpha-D-Man-(1->3)-[alpha-D-Man-(1->6)]-beta-D-Man-(1->4)-beta-D-GlcNAc-(1->4)-alpha-D-GlcNAc-diphospho-di-trans,poly-cis-dolichol + GDP + H(+) [RHEA:29519]
  a beta-D-Man-(1->4)-beta-D-GlcNAc-(1->4)-alpha-D-GlcNAc-diphospho-di-trans,poly-cis-dolichol + GDP-alpha-D-mannose = an alpha-D-Man-(1->3)-beta-D-Man-(1->4)-beta-D-GlcNAc-(1->4)-alpha-D-GlcNAc-diphospho-di-trans,poly-cis-dolichol + GDP + H(+) [RHEA:29515]
  a beta-D-Man-(1->4)-beta-D-GlcNAc-(1->4)-alpha-D-GlcNAc-diphospho-di-trans,poly-cis-dolichol + GDP-alpha-D-mannose = an alpha-D-Man-(1->6)-beta-D-Man-(1->4)-beta-D-GlcNAc-(1->4)-alpha-D-GlcNAc-diphospho-di-trans,poly-cis-dolichol + GDP + H(+) [RHEA:79023]
  an alpha-D-Man-(1->6)-beta-D-Man-(1->4)-beta-D-GlcNAc-(1->4)-alpha-D-GlcNAc-diphospho-di-trans,poly-cis-dolichol + GDP-alpha-D-mannose = an alpha-D-Man-(1->3)-[alpha-D-Man-(1->6)]-beta-D-Man-(1->4)-beta-D-GlcNAc-(1->4)-alpha-D-GlcNAc-diphospho-di-trans,poly-cis-dolichol + GDP + H(+) [RHEA:79027]
Member: GDP-Man:Man3GlcNAc2-PP-dolichol alpha-1,2-mannosyltransferase (EC 2.4.1.131). Genes: DV515_00003211 (A0A3L8STI8)
  an alpha-D-Man-(1->3)-[alpha-D-Man-(1->6)]-beta-D-Man-(1->4)-beta-D-GlcNAc-(1->4)-alpha-D-GlcNAc-diphospho-di-trans,poly-cis-dolichol + 2 GDP-alpha-D-mannose = an alpha-D-Man-(1->2)-alpha-D-Man-(1->2)-alpha-D-Man-(1->3)-[alpha-D-Man-(1->6)]-beta-D-Man-(1->4)-beta-D-GlcNAc-(1->4)-alpha-D-GlcNAc-diphospho-di-trans,poly-cis-dolichol + 2 GDP + 2 H(+) [RHEA:29523]
Member: dolichyl-P-Man:Man5GlcNAc2-PP-dolichol alpha-1,3-mannosyltransferase (EC 2.4.1.258). Genes: DV515_00008645 (A0A3L8SFF2)
  an alpha-D-Man-(1->2)-alpha-D-Man-(1->2)-alpha-D-Man-(1->3)-[alpha-D-Man-(1->6)]-beta-D-Man-(1->4)-beta-D-GlcNAc-(1->4)-alpha-D-GlcNAc-diphospho-di-trans,poly-cis-dolichol + a di-trans,poly-cis-dolichyl beta-D-mannosyl phosphate = an alpha-D-Man-(1->2)-alpha-D-Man-(1->2)-alpha-D-Man-(1->3)-[alpha-D-Man-(1->3)-alpha-D-Man-(1->6)]-beta-D-Man-(1->4)-beta-D-GlcNAc-(1->4)-alpha-D-GlcNAc-diphospho-di-trans,poly-cis-dolichol + a di-trans,poly-cis-dolichyl phosphate + H(+) [RHEA:29527]
Member: dolichyl-P-Man:Man7GlcNAc2-PP-dolichol alpha-1,6-mannosyltransferase (EC 2.4.1.260). Genes: DV515_00004348 (A0A3L8SRA4)
  an alpha-D-Man-(1->2)-alpha-D-Man-(1->2)-alpha-D-Man-(1->3)-[alpha-D-Man-(1->2)-alpha-D-Man-(1->3)-alpha-D-Man-(1->6)]-beta-D-Man-(1->4)-beta-D-GlcNAc-(1->4)-alpha-D-GlcNAc-diphospho-di-trans,poly-cis-dolichol + a di-trans,poly-cis-dolichyl beta-D-mannosyl phosphate = an alpha-D-Man-(1->2)-alpha-D-Man-(1->2)-alpha-D-Man-(1->3)-[alpha-D-Man-(1->2)-alpha-D-Man-(1->3)-[alpha-D-Man-(1->6)]-alpha-D-Man-(1->6)]-beta-D-Man-(1->4)-beta-D-GlcNAc-(1->4)-alpha-D-GlcNAc-diphospho-di-trans,poly-cis-dolichol + a di-trans,poly-cis-dolichyl phosphate + H(+) [RHEA:29535]
Member: dolichyl-P-Glc:Man9GlcNAc2-PP-dolichol alpha-1,3-glucosyltransferase (EC 2.4.1.267). Genes: DV515_00004661 (A0A3L8SPB1), DV515_00004662 (A0A3L8SPD5)
  an alpha-D-Man-(1->2)-alpha-D-Man-(1->2)-alpha-D-Man-(1->3)-[alpha-D-Man-(1->2)-alpha-D-Man-(1->3)-[alpha-D-Man-(1->2)-alpha-D-Man-(1->6)]-alpha-D-Man-(1->6)]-beta-D-Man-(1->4)-beta-D-GlcNAc-(1->4)-alpha-D-GlcNAc-diphospho-di-trans,poly-cis-dolichol + a di-trans,poly-cis-dolichyl beta-D-glucosyl phosphate = an alpha-D-Glc-(1->3)-alpha-D-Man-(1->2)-alpha-D-Man-(1->2)-alpha-D-Man-(1->3)-[alpha-D-Man-(1->2)-alpha-D-Man-(1->3)-[alpha-D-Man-(1->2)-alpha-D-Man-(1->6)]-alpha-D-Man-(1->6)]-beta-D-Man-(1->4)-beta-D-GlcNAc-(1->4)-alpha-D-GlcNAc-diphospho-di-trans,poly-cis-dolichol + a di-trans,poly-cis-dolichyl phosphate + H(+) [RHEA:30635]
Member: glucosylceramide beta-1,4-galactosyltransferase (EC 2.4.1.274). Genes: DV515_00015460 (A0A3L8RV35), DV515_00000229 (A0A3L8T1E1)
  a beta-D-glucosyl-(1<->1')-N-acylsphing-4-enine + UDP-alpha-D-galactose = a beta-D-Gal-(1->4)-beta-D-Glc-(1<->1)-Cer(d18:1(4E)) + UDP + H(+) [RHEA:31495]
Member. Genes: DV515_00016513 (A0A3L8RSN6)
  3-O-[beta-D-Xyl-(1->4)-Rib-ol-P-Rib-ol-P-3-beta-D-GalNAc-(1->3)-beta-D-GlcNAc-(1->4)-(O-6-P-alpha-D-Man)]-Thr-[protein] + UDP-alpha-D-glucuronate = 3-O-[beta-D-GlcA-(1->3)-beta-D-Xyl-(1->4)-Rib-ol-P-Rib-ol-P-3-beta-D-GalNAc-(1->3)-beta-D-GlcNAc-(1->4)-(O-6-P-alpha-D-Man)]-Thr-[protein] + UDP + H(+) [RHEA:46860]
Member: polypeptide N-acetylgalactosaminyltransferase (EC 2.4.1.41). Genes: DV515_00016665 (A0A3L8RS97), DV515_00010685 (A0A3L8S8E6), DV515_00006834 (A0A3L8SKZ1), DV515_00005493 (A0A3L8SNJ6), DV515_00004128 (A0A3L8SRP3), DV515_00002227 (A0A3L8SVT7)
  L-threonyl-[protein] + UDP-N-acetyl-alpha-D-galactosamine = a 3-O-[N-acetyl-alpha-D-galactosaminyl]-L-threonyl-[protein] + UDP + H(+) [RHEA:52424]
  L-seryl-[protein] + UDP-N-acetyl-alpha-D-galactosamine = a 3-O-[N-acetyl-alpha-D-galactosaminyl]-L-seryl-[protein] + UDP + H(+) [RHEA:23956]
Member: dolichyl-phosphate-mannose--protein mannosyltransferase (EC 2.4.1.109). Genes: DV515_00008799 (A0A3L8SEL9), DV515_00002072 (A0A3L8SX11)
  a di-trans,poly-cis-dolichyl beta-D-mannosyl phosphate + L-threonyl-[protein] = 3-O-(alpha-D-mannosyl)-L-threonyl-[protein] + a di-trans,poly-cis-dolichyl phosphate + H(+) [RHEA:53396]
  a di-trans,poly-cis-dolichyl beta-D-mannosyl phosphate + L-seryl-[protein] = 3-O-(alpha-D-mannosyl)-L-seryl-[protein] + a di-trans,poly-cis-dolichyl phosphate + H(+) [RHEA:17377]
Member. Genes: DV515_00004783 (A0A3L8SPT3)
  3-O-(alpha-D-mannosyl)-L-threonyl-[protein] + UDP-N-acetyl-alpha-D-glucosamine = 3-O-(N-acetyl-beta-D-glucosaminyl-(1->2)-alpha-D-mannosyl)-L-threonyl-[protein] + UDP + H(+) [RHEA:54128]
Member. Genes: DV515_00008981 (A0A3L8SDR4)
  an N-acetyl-alpha-neuraminyl-(2->3)-beta-D-galactosyl-(1->4)-N-acetyl-beta-D-glucosaminyl derivative + GDP-beta-L-fucose = an alpha-Neu5Ac-(2->3)-beta-D-Gal-(1->4)-[alpha-L-Fuc-(1->3)]-beta-D-GlcNAc derivative + GDP + H(+) [RHEA:56076]
Member. Genes: DV515_00014060 (A0A3L8RZ25), DV515_00003883 (A0A3L8STC2)
  N(4)-(alpha-D-Man-(1->2)-alpha-D-Man-(1->2)-alpha-D-Man-(1->3)-[alpha-D-Man-(1->2)-alpha-D-Man-(1->3)-[alpha-D-Man-(1->2)-alpha-D-Man-(1->6)]-alpha-D-Man-(1->6)]-beta-D-Man-(1->4)-beta-D-GlcNAc-(1->4)-beta-D-GlcNAc)-L-asparaginyl-[protein] (N-glucan mannose isomer 9A1,2,3B1,2,3) + UDP-alpha-D-glucose = N(4)-(alpha-D-Glc-(1->3)-alpha-D-Man-(1->2)-alpha-D-Man-(1->2)-alpha-D-Man-(1->3)-[alpha-D-Man-(1->2)-alpha-D-Man-(1->3)-[alpha-D-Man-(1->2)-alpha-D-Man-(1->6)]-alpha-D-Man-(1->6)]-beta-D-Man-(1->4)-beta-D-GlcNAc-(1->4)-beta-D-GlcNAc)-L-asparaginyl-[protein] + UDP + H(+) [RHEA:61304]
Member: peptide-O-fucosyltransferase (EC 2.4.1.221). Genes: DV515_00010452 (A0A3L8S9H1)
  L-seryl-[protein] + GDP-beta-L-fucose = 3-O-(alpha-L-fucosyl)-L-seryl-[protein] + GDP + H(+) [RHEA:63644]
  L-threonyl-[protein] + GDP-beta-L-fucose = 3-O-(alpha-L-fucosyl)-L-threonyl-[protein] + GDP + H(+) [RHEA:70491]
Member: peptide-O-fucosyltransferase (EC 2.4.1.221). Genes: DV515_00011169 (A0A3L8S742), DV515_00006057 (A0A3L8SNA9)
  L-threonyl-[protein] + GDP-beta-L-fucose = 3-O-(alpha-L-fucosyl)-L-threonyl-[protein] + GDP + H(+) [RHEA:70491]
  L-seryl-[protein] + GDP-beta-L-fucose = 3-O-(alpha-L-fucosyl)-L-seryl-[protein] + GDP + H(+) [RHEA:63644]
Member: polyprenal reductase (EC 1.3.1.94); 3-oxo-5alpha-steroid 4-dehydrogenase (NADP(+)) (EC 1.3.1.22). Genes: DV515_00002788 (A0A3L8SUR3)
  a di-trans,poly-cis-dolichal + NADP(+) = a di-trans,poly-cis-polyprenal + NADPH + H(+) [RHEA:80727]
  androst-4-ene-3,17-dione + NADPH + H(+) = 5alpha-androstan-3,17-dione + NADP(+) [RHEA:50816]
  a 3-oxo-5alpha-steroid + NADP(+) = a 3-oxo-Delta(4)-steroid + NADPH + H(+) [RHEA:54384]
  17beta-hydroxy-5alpha-androstan-3-one + NADP(+) = testosterone + NADPH + H(+) [RHEA:50820]
Other members. Genes: DV515_00015881 (A0A3L8RUA2), DV515_00015235 (A0A3L8RWD2), DV515_00014296 (A0A3L8RYP5), DV515_00014732 (A0A3L8RYP8), DV515_00010773 (A0A3L8S8H6), DV515_00010832 (A0A3L8S9J0), DV515_00010365 (A0A3L8S9J2), DV515_00010274 (A0A3L8S9Q7), DV515_00009734 (A0A3L8SBU2), DV515_00008876 (A0A3L8SFC5), DV515_00007808 (A0A3L8SH42), DV515_00004569 (A0A3L8SPX2), DV515_00004574 (A0A3L8SQI0), DV515_00003864 (A0A3L8ST99), DV515_00002710 (A0A3L8SV40), DV515_00002774 (A0A3L8SVL8), DV515_00002582 (A0A3L8SVX0), DV515_00001329 (A0A3L8SYU0), DV515_00001642 (A0A3L8SZC6), DV515_00000058 (A0A3L8T0P9), DV515_00000492 (A0A3L8T199), DV515_00000032 (A0A3L8T1S4)
